Fatty acid biosynthesis in Thermogladius calderae 1633
Subsystem of KBase model GCF_000264495.1, a genome-scale metabolic model of Thermogladius calderae 1633. It holds 5 reactions and 1 gene.
The model file names no subsystems; reactions are grouped by the subsystem or pathway that their identifiers have in BiGG, VMH, KEGG or MetaCyc, so a group may be only a fragment of its pathway.

1. biotin-carboxyl-carrier-protein:carbon-dioxide ligase (ADP-forming), EC 6.3.4.14
   ATP + H2CO3 + Holo-[carboxylase] ⇌ ADP + Phosphate + H+ + Carboxybiotin-carboxyl-carrier protein  (cytosol)
   Genes: TCELL_RS04625

2. fatty-acyl-ACP synthase (n-C14:1ACP), mitochondrial
   3 H2O + 3 NADP + CO2 + ACP + Tetradecenoyl-ACP → 3 NADPH + O2 + 2 H+ + Dodecanoyl-ACP + Malonyl-acyl-carrierprotein-  (cytosol)

3. fatty-acyl-ACP hydrolase, EC 3.1.2.14
   ocdca + ACP → H2O + Octadecanoyl-ACP  (cytosol)

4. FabH, EC 2.3.1.180
   CoA + CO2 + Acetoacetyl-ACP → Acetyl-CoA + Malonyl-acyl-carrierprotein-  (cytosol)

5. fatty-acid--CoA ligase (tetradecenoate), peroxisomal
   PPi + AMP + Tetradecenoyl-CoA → ATP + CoA + tetradecenoate  (cytosol)